Pyridoxine 5'-phosphate biosynthesis in Pseudoroseicyclus tamaricis

Class: Cofactor biosynthesis. Proteins placed by automatic annotation (unreviewed entries).

Sub-pathway: pyridoxine 5'-phosphate from D-erythrose 4-phosphate
Step 4 of 5: 4-hydroxythreonine-4-phosphate dehydrogenase (EC 1.1.1.262). Genes: pdxA (GZA08_11695, A0A6B2JST8)
  4-(phosphooxy)-L-threonine + NAD(+) = 3-amino-2-oxopropyl phosphate + CO2 + NADH [RHEA:32275]
Step 5 of 5: pyridoxine 5'-phosphate synthase (EC 2.6.99.2). Genes: pdxJ (GZA08_14190, A0A6B2JUA3)
  3-amino-2-oxopropyl phosphate + 1-deoxy-D-xylulose 5-phosphate = pyridoxine 5'-phosphate + phosphate + 2 H2O + H(+) [RHEA:15265]
